Lipid IV(A) biosynthesis in Paraburkholderia silviterrae

Class: Glycolipid biosynthesis. Proteins placed by automatic annotation (unreviewed entries).

Sub-pathway: lipid IV(A) from (3R)-3-hydroxytetradecanoyl-[acyl-carrier-protein] and UDP-N-acetyl-alpha-D-glucosamine
Step 1 of 6: acyl-[acyl-carrier-protein]--UDP-N-acetylglucosamine O-acyltransferase (EC 2.3.1.129). Genes: lpxA (EYW47_12490, A0A4R5MBD7)
  a (3R)-hydroxyacyl-[ACP] + UDP-N-acetyl-alpha-D-glucosamine = a UDP-3-O-[(3R)-3-hydroxyacyl]-N-acetyl-alpha-D-glucosamine + holo-[ACP] [RHEA:67812]
Step 2 of 6: UDP-3-O-acyl-N-acetylglucosamine deacetylase (EC 3.5.1.108). Genes: lpxC (EYW47_33790, A0A4R5M0F1)
  a UDP-3-O-[(3R)-3-hydroxyacyl]-N-acetyl-alpha-D-glucosamine + H2O = a UDP-3-O-[(3R)-3-hydroxyacyl]-alpha-D-glucosamine + acetate [RHEA:67816]
Step 4 of 6: UDP-2,3-diacylglucosamine diphosphatase (EC 3.6.1.54). Genes: lpxH (EYW47_12860, A0A4R5MA88)
  UDP-2-N,3-O-bis[(3R)-3-hydroxytetradecanoyl]-alpha-D-glucosamine + H2O = 2-N,3-O-bis[(3R)-3-hydroxytetradecanoyl]-alpha-D-glucosaminyl 1-phosphate + UMP + 2 H(+) [RHEA:25213]
Step 6 of 6: tetraacyldisaccharide 4'-kinase (EC 2.7.1.130). Genes: lpxK (EYW47_08550, A0A4R5MCZ9)
  a lipid A disaccharide + ATP = a lipid IVA + ADP + H(+) [RHEA:67840]
